Organism: Medicago truncatula
Source: MapMan bin assignment (PLAZA 5.0)

Genes assigned to this bin (3):
- Medtr5g066400
- Medtr8g007440
- Medtr8g464900

MapMan bin: Chromatin organisation > post-translational histone modification > histone acetylation > NuA4 histone acetyltransferase complex > module shared with NuA4/SWR1 complexes > component ARP4
Identifier: 12.3.1.1.5.1
Parent bin: Chromatin organisation > post-translational histone modification > histone acetylation > NuA4 histone acetyltransferase complex > module shared with NuA4/SWR1 complexes
